Nitrogen metabolism - Saccharibacillus brassicae
KEGG pathway saca00910
Organism: Saccharibacillus brassicae (Prokaryotes > Bacteria > Bacilli > Saccharibacillus)
Derived from the reference map by orthology, which does not show that the pathway is active here.
Class: Metabolism > Energy metabolism

Assimilatory nitrate reduction, nitrate => ammonia (module M00531, complete in this genome):
1) Nitrate <=> Nitrite. Nitrite + Acceptor + H2O <=> Nitrate + Reduced acceptor (R00798, EC 1.7.99.-). Catalysed by nitrate reductase / nitrite oxidoreductase, alpha subunit: FFV09_21985; nitrate reductase / nitrite oxidoreductase, beta subunit: narH (FFV09_21980); assimilatory nitrate reductase catalytic subunit: FFV09_19135; nitrate reductase gamma subunit: narI (FFV09_21970).
2) Nitrite => Ammonia. Ammonia + 3 NAD+ + 2 H2O <=> Nitrite + 3 NADH + 3 H+ (R00787, EC 1.7.1.4). Catalysed by nitrite reductase [NAD(P)H] small subunit: nirD (FFV09_12095), nirD (FFV09_18230); nitrite reductase [NAD(P)H] large subunit: FFV09_12090, FFV09_18235, FFV09_19130. Alternatively: Ammonia + 3 NADP+ + 2 H2O <=> Nitrite + 3 NADPH + 3 H+ (R00789, EC 1.7.1.4). Catalysed by nitrite reductase [NAD(P)H] small subunit: nirD; nitrite reductase [NAD(P)H] large subunit: FFV09_12090, FFV09_18235, FFV09_19130.

Further reactions:
  Nitrate => Nitrite. Nitrate + Hydroquinone <=> Nitrite + Quinone + H2O (R09497, EC 1.7.5.1). Catalysed by nitrate reductase / nitrite oxidoreductase, alpha subunit: FFV09_21985; nitrate reductase / nitrite oxidoreductase, beta subunit: narH; nitrate reductase gamma subunit: narI.
  Ammonia => L-Glutamine. ATP + L-Glutamate + Ammonia <=> ADP + Orthophosphate + L-Glutamine (R00253, EC 6.3.1.2). Catalysed by glutamine synthetase: glnA (FFV09_17785), glnA (FFV09_23145).
  L-Glutamate <=> Ammonia. L-Glutamate + NADP+ + H2O <=> 2-Oxoglutarate + Ammonia + NADPH + H+ (R00248, EC 1.4.1.13, 1.4.1.4). Catalysed by glutamate dehydrogenase (NADP+): FFV09_04325; glutamate synthase (NADPH) large chain: gltB (FFV09_16615); glutamate synthase (NADPH) small chain: FFV09_22555.
  L-Glutamine => L-Glutamate. 2 L-Glutamate + NADP+ <=> L-Glutamine + 2-Oxoglutarate + NADPH + H+ (R00114, EC 1.4.1.13). Catalysed by glutamate synthase (NADPH) large chain: gltB; glutamate synthase (NADPH) small chain: FFV09_22555.
  CO2 => HCO3-. HCO3- + H+ <=> CO2 + H2O (R10092, EC 4.2.1.1). Catalysed by carbonic anhydrase: FFV09_23220.
  Hydroxylamine => Ammonia. Ammonia + NAD+ + H2O <=> Hydroxylamine + NADH + H+ (R00143, EC 1.7.99.1). Catalysed by hydroxylamine reductase: hcp (FFV09_21545).
  2-Nitropropane => Nitrite. Ethylnitronate + Oxygen + Reduced FMN <=> Acetaldehyde + Nitrite + FMN + H2O (R00025, EC 1.13.12.16). Catalysed by nitronate monooxygenase: FFV09_20900.

Other genes on the map:
  FFV09_19125: NarK/NasA family nitrate transporter [K02575]
  FFV09_21945: NarK/NasA family nitrate transporter [K02575]

Modules complete in this genome:
  Assimilatory nitrate reduction, nitrate => ammonia (M00531)
